Organism: Chromochloris zofingiensis
Source: CzofingiensisCyc enzyme list, placed on PMN pathways by enzyme name (computationally predicted pathway/genome database)

Reaction steps:
1. H+ + L-citrulline + phosphate <=> L-ornithine + carbamoyl phosphate (EC 2.1.3.3)
   enzyme: ornithine carbamoyltransferase, encoded by Cz07g25030, Cz10g20020
2. carbamoyl phosphate + ADP <=> carbamate + ATP (EC 2.7.2)
   enzyme: carbamate kinase, encoded by Cz09g15100, Cz07g25020, Cz14g20250
3. carbamate + 2 H+ => CO2 + ammonium (EC 4.2.1.104; spontaneous)

Genes (5): Cz07g25030, Cz10g20020, Cz09g15100, Cz07g25020, Cz14g20250

This is the pathway L-citrulline degradation

Identifier: CITRULLINE-DEG-PWY
Pathway class: Other Amino Acid Degradation
Evidence in the reference record: computational

Summary (from the reference record of this pathway):
General background: The citrulline degradation pathway is widely distributed among prokaryotic organisms but occurs also in eukaryotic organisms, often associated with the degradation of arginine into citrulline (e.g. arginine degradation VI (arginase 2 pathway)). About the pathway: The enzymes of this pathway, as well as arginine deiminase, have also been found in Arabidopsis thaliana, and it was shown that Arabidopsis chloroplasts can metabolize arginine and citrulline all the way to CO2. However, since Arabidopsis rarely encounters exogenous citrulline, it is thought that in this organism the pathway may serve as a means for extracting nitrogen from endogenous sources [PMID 8278506]. Organisms that employ this pathway use the enzyme ornithine carbamoyltransferase to convert L-citrulline to L-ornithine and carbamoyl-phosphate. The latter is then broken into ammonia and CO2 in an ATP-forming reaction, catalyzed by the enzyme carbamate kinase. The ornithine carbamoyltransferase (OTC) has been identified from a T-DNA-tagged mutant of Arabidopsis and has been shown to be encoded by a gene that overlaps with another, unrelated gene (AUL1), one of the rare cases of gene convergence observed in Arabidopsis [PMID 10561504]. Ornithine carbamoyltransferase has also been cloned from other plant sources such as Pisum sativum [PMID 8914525] and Canavalia lineata [PMID 10987149] [PMID 11575720].
